One subsystem of AGORA2 Bradyrhizobium japonicum E109, a genome-scale metabolic model of Bradyrhizobium japonicum E109, version 2.01: 9 reactions and 11 genes.

- 5-amino-1-(5-phospho-D-ribosyl)imidazole + H2O → 4-Amino-5-hydroxymethyl-2-methylpyrimidine + glycolaldehyde + 0.5 O2 + phosphate in the cytosol. 4-amino-5-hydroxymethyl-2-methylpyrimidine synthetase, encoded by Bradyrhizobium_japonicum_E109__.RAST.CDS.2871.
- 4-Amino-5-hydroxymethyl-2-methylpyrimidine + ATP → 4-Amino-2-methyl-5-phosphomethylpyrimidine + ADP + H+ in the cytosol. hydroxymethylpyrimidine kinase (ATP) (EC 2.7.1.49), encoded by Bradyrhizobium_japonicum_E109__.RAST.CDS.3987.
- 4-Amino-2-methyl-5-phosphomethylpyrimidine + ATP → 2-Methyl-4-amino-5-hydroxymethylpyrimidine diphosphate + ADP in the cytosol. phosphomethylpyrimidine kinase (EC 2.7.4.7), encoded by Bradyrhizobium_japonicum_E109__.RAST.CDS.3987.
- 2-Methyl-4-amino-5-hydroxymethylpyrimidine diphosphate + 4-Methyl-5-(2-phosphoethyl)-thiazole + H+ → Diphosphate + Thiamin monophosphate in the cytosol. thiamine-phosphate diphosphorylase (EC 2.5.1.3), encoded by Bradyrhizobium_japonicum_E109__.RAST.CDS.2873 or Bradyrhizobium_japonicum_E109__.RAST.CDS.8650.
- ATP + Thiamin monophosphate → ADP + Thiamine diphosphate in the cytosol. thiamine-phosphate kinase (EC 2.7.4.16), encoded by Bradyrhizobium_japonicum_E109__.RAST.CDS.4910.
- 5-amino-1-(5-phospho-D-ribosyl)imidazole + H2O + NAD+ → 4-Amino-2-methyl-5-phosphomethylpyrimidine + 2 Formate + 3 H+ + NADH in the cytosol. 4-amino-2-methyl-5-phosphomethylpyrimidine synthetase, no gene assigned.
- Glycine + O2 → Hydrogen peroxide + Iminoglycine in the cytosol. Glycine oxidase (EC 1.4.3.19), encoded by Bradyrhizobium_japonicum_E109__.RAST.CDS.3128 or Bradyrhizobium_japonicum_E109__.RAST.CDS.2876.
- Glycine + H2O + O2 → glyoxylate + Hydrogen peroxide + Ammonium in the cytosol. Glycine oxidase (EC 1.4.3.19, 1.4.3.3), encoded by Bradyrhizobium_japonicum_E109__.RAST.CDS.2876 or Bradyrhizobium_japonicum_E109__.RAST.CDS.3128.
- ATP + L-cysteine + 1-deoxy-D-xylulose 5-phosphate + L-tyrosine → 4-Hydroxy-benzyl alcohol + 4-Methyl-5-(2-phosphoethyl)-thiazole + L-alanine + AMP + CO2 + H2O + H+ + Diphosphate in the cytosol. thiazole phosphate synthesis, encoded by unknown gene and (Bradyrhizobium_japonicum_E109__.RAST.CDS.5246 or Bradyrhizobium_japonicum_E109__.RAST.CDS.5731) and unknown genes and Bradyrhizobium_japonicum_E109__.RAST.CDS.2874 and Bradyrhizobium_japonicum_E109__.RAST.CDS.2875.

Genes: Bradyrhizobium_japonicum_E109__.RAST.CDS.2871, Bradyrhizobium_japonicum_E109__.RAST.CDS.3128, Bradyrhizobium_japonicum_E109__.RAST.CDS.2876, Bradyrhizobium_japonicum_E109__.RAST.CDS.3987, Bradyrhizobium_japonicum_E109__.RAST.CDS.5246, Bradyrhizobium_japonicum_E109__.RAST.CDS.5731, Bradyrhizobium_japonicum_E109__.RAST.CDS.2874, Bradyrhizobium_japonicum_E109__.RAST.CDS.2875, Bradyrhizobium_japonicum_E109__.RAST.CDS.4910, Bradyrhizobium_japonicum_E109__.RAST.CDS.2873, Bradyrhizobium_japonicum_E109__.RAST.CDS.8650

Subsystem: Thiamine metabolism